Pathway: C5-Branched dibasic acid metabolism - Rhodothermus marinus DSM 4252
KEGG pathway rmr00660
Organism: Rhodothermus marinus DSM 4252 (Prokaryotes > Bacteria > Rhodothermota > Rhodothermus)
Projected from a reference pathway through KEGG orthologs, so not all of it need apply to this organism.
Class: Metabolism > Carbohydrate metabolism

## Isoleucine biosynthesis, pyruvate => 2-oxobutanoate (module M00535, partly present)
Step 1: Pyruvate => (R)-2-Methylmalate. Reaction R07399. No gene is listed for this step.
Step 2: (R)-2-Methylmalate <=> 2-Methylmaleate. (R)-2-Methylmalate <=> 2-Methylmaleate + H2O (R03896, EC 4.2.1.35). Catalysed by 3-isopropylmalate/(R)-2-methylmalate dehydratase large subunit: Rmar_0741; 3-isopropylmalate/(R)-2-methylmalate dehydratase small subunit: Rmar_0742.
Step 3: 2-Methylmaleate <=> D-erythro-3-Methylmalate. 2-Methylmaleate + H2O <=> D-erythro-3-Methylmalate (R03898, EC 4.2.1.35). Catalysed by 3-isopropylmalate/(R)-2-methylmalate dehydratase large subunit: Rmar_0741; 3-isopropylmalate/(R)-2-methylmalate dehydratase small subunit: Rmar_0742.
Step 4: D-erythro-3-Methylmalate <=> 2-Oxobutanoate. 2-Oxobutanoate + CO2 + NADH + H+ <=> D-erythro-3-Methylmalate + NAD+ (R00994, EC 1.1.1.85). Catalysed by 3-isopropylmalate dehydrogenase: Rmar_0739.

## Further reactions
  Pyruvate => Parapyruvate. Parapyruvate <=> 2 Pyruvate (R00008, EC 4.1.3.17). Catalysed by 4-hydroxy-4-methyl-2-oxoglutarate aldolase: Rmar_1391.
  Pyruvate => (S)-2-Acetolactate. (S)-2-Acetolactate + CO2 <=> 2 Pyruvate (R00226, EC 2.2.1.6). Catalysed by acetolactate synthase I/II/III large subunit: Rmar_0736, Rmar_1444; acetolactate synthase I/III small subunit: Rmar_0737.
  Itaconate <=> Itaconyl-CoA. ATP + Itaconate + CoA <=> ADP + Orthophosphate + Itaconyl-CoA (R02404, EC 6.2.1.5). Catalysed by succinyl-CoA synthetase alpha subunit: Rmar_2498; succinyl-CoA synthetase beta subunit: Rmar_1694.

## Compounds on the reference map, across all species
Pyruvate; Acetyl-CoA; L-Glutamate; 2-Oxoglutarate; Acetate; Glyoxylate; Propanoyl-CoA; 2-Oxobutanoate; cis-Aconitate; Itaconate; Itaconyl-CoA; 4-Methylene-L-glutamate; (R)-Acetoin; (3S)-Citramalyl-CoA; 4-Methylene-L-glutamine; Mesaconate; 2-Methylmaleate; trans-Aconitate; (R)-2-Methylmalate; (S)-2-Methylmalate; 2-Hydroxyglutarate; Propanoyl phosphate; L-threo-3-Methylaspartate; (S)-2-Acetolactate; L-erythro-3-Methylmalyl-CoA; 2-Methylfumaryl-CoA; L-threo-3-Methylmalate; Methyloxaloacetate; D-threo-3-Methylmalate; D-erythro-3-Methylmalate; Parapyruvate; 4-Hydroxy-4-methylglutamate; 4-Methylene-2-oxoglutarate; 4-Methyl-L-glutamate; 2-Hydroxyparaconate

## Related pathways
  Glycolysis / Gluconeogenesis; Citrate cycle (TCA cycle); Alanine, aspartate and glutamate metabolism; Valine, leucine and isoleucine biosynthesis; Pyruvate metabolism; Propanoate metabolism; Nicotinate and nicotinamide metabolism
